UMP biosynthesis via de novo pathway in Candidatus Nitrosomarinus catalinensis

Class: Pyrimidine metabolism. Proteins placed by automatic annotation (unreviewed entries).

Sub-pathway: (S)-dihydroorotate from bicarbonate
Step 2 of 3: aspartate carbamoyltransferase (EC 2.1.3.2). Genes: pyrB (NMSP_1601, A0A2Z2HXB9)
  carbamoyl phosphate + L-aspartate = N-carbamoyl-L-aspartate + phosphate + H(+) [RHEA:20013]

Sub-pathway: UMP from orotate
Step 1 of 2: orotate phosphoribosyltransferase (EC 2.4.2.10). Genes: pyrE (NMSP_1419, A0A2Z2HWI0)
  orotidine 5'-phosphate + diphosphate = orotate + 5-phospho-alpha-D-ribose 1-diphosphate [RHEA:10380]
Step 2 of 2: orotidine-5'-phosphate decarboxylase (EC 4.1.1.23). Genes: pyrF (NMSP_0327, A0A2Z2HIE1)
  orotidine 5'-phosphate + H(+) = UMP + CO2 [RHEA:11596]

Not placed at a step:
Member. Genes: pyrD (NMSP_0355, A0A2Z2HLV5)
  (S)-dihydroorotate + A = orotate + AH2 [RHEA:18073]
